Ether lipid metabolism - Monosiga brevicollis
KEGG pathway mbr00565
Organism: Monosiga brevicollis (Eukaryotes > Protists > other Opisthokonta > Choanoflagellates)
Projected from a reference pathway through KEGG orthologs, so not all of it need apply to this organism.
Class: Metabolism > Lipid metabolism

## Reactions
  O-1-Alk-1-enyl-2-acyl-sn-glycero-3-phosphoethanolamine => 1-(1-Alkenyl)-sn-glycero-3-phosphoethanolamine. O-1-Alk-1-enyl-2-acyl-sn-glycero-3-phosphoethanolamine + H2O <=> 1-(1-Alkenyl)-sn-glycero-3-phosphoethanolamine + Carboxylate (R07379, EC 3.1.1.4). Catalysed by TAG lipase / steryl ester hydrolase / phospholipase A2 / LPA acyltransferase: MONBRDRAFT_31257.
  2-Acetyl-1-alkyl-sn-glycero-3-phosphocholine => 1-Organyl-2-lyso-sn-glycero-3-phosphocholine. 2-Acetyl-1-alkyl-sn-glycero-3-phosphocholine + H2O <=> 1-Organyl-2-lyso-sn-glycero-3-phosphocholine + Acetate (R04452, EC 3.1.1.47). Catalysed by platelet-activating factor acetylhydrolase IB subunit alpha: MONBRDRAFT_35260.
  1-Organyl-2-lyso-sn-glycero-3-phosphocholine => 2-Acetyl-1-alkyl-sn-glycero-3-phosphocholine. Acetyl-CoA + 1-Organyl-2-lyso-sn-glycero-3-phosphocholine <=> CoA + 2-Acetyl-1-alkyl-sn-glycero-3-phosphocholine (R03437, EC 2.3.1.67). Catalysed by lysophosphatidylcholine acyltransferase / lyso-PAF acetyltransferase: MONBRDRAFT_33064.
  1-Organyl-2-lyso-sn-glycero-3-phosphocholine => 1-Radyl-2-acyl-sn-glycero-3-phosphocholine. Acyl-CoA + 1-Organyl-2-lyso-sn-glycero-3-phosphocholine <=> CoA + 1-Radyl-2-acyl-sn-glycero-3-phosphocholine (R03438, EC 2.3.1.23). Catalysed by lysophosphatidylcholine acyltransferase / lyso-PAF acetyltransferase: MONBRDRAFT_33064.
  1-Radyl-2-acyl-sn-glycero-3-phosphocholine => 1-Organyl-2-lyso-sn-glycero-3-phosphocholine. 1-Radyl-2-acyl-sn-glycero-3-phosphocholine + H2O <=> 1-Organyl-2-lyso-sn-glycero-3-phosphocholine + Carboxylate (R07387, EC 3.1.1.4). Catalysed by TAG lipase / steryl ester hydrolase / phospholipase A2 / LPA acyltransferase: MONBRDRAFT_31257.
